Organism: Aegilops tauschii
Source: MapMan bin assignment (PLAZA 5.0)

Genes assigned to this bin (1):
- AET5Gv20876200

MapMan bin: Amino acid metabolism > biosynthesis > glutamate family > glutamate-derived amino acids > proline > alternative pathway > ornithine aminotransferase
Identifier: 4.1.1.1.4.2.2
Parent bin: Amino acid metabolism > biosynthesis > glutamate family > glutamate-derived amino acids > proline > alternative pathway
